Histidine metabolism - Psychrobacter sp. DAB_AL43B
KEGG pathway psyc00340
Organism: Psychrobacter sp. DAB_AL43B (Prokaryotes > Bacteria > other Gammaproteobacteria > Psychrobacter)
Genes are placed on KEGG's reference pathway by orthology. The organism may not use every step.
Class: Metabolism > Amino acid metabolism

[Histidine biosynthesis, PRPP => histidine (module M00026, complete in this genome)]
1) 5-Phospho-alpha-D-ribose 1-diphosphate <=> 1-(5-Phospho-D-ribosyl)-ATP. 1-(5-Phospho-D-ribosyl)-ATP + Diphosphate <=> ATP + 5-Phospho-alpha-D-ribose 1-diphosphate (R01071, EC 2.4.2.17). Catalysed by ATP phosphoribosyltransferase: hisG (DABAL43B_2500); ATP phosphoribosyltransferase regulatory subunit: hisZ (DABAL43B_0748).
2) 1-(5-Phospho-D-ribosyl)-ATP => Phosphoribosyl-AMP. 1-(5-Phospho-D-ribosyl)-ATP + H2O <=> Phosphoribosyl-AMP + Diphosphate (R04035, EC 3.6.1.31). Catalysed by phosphoribosyl-AMP cyclohydrolase / phosphoribosyl-ATP pyrophosphohydrolase: hisI (DABAL43B_2617).
3) Phosphoribosyl-AMP => 5-(5-Phospho-D-ribosylaminoformimino)-1-(5-phosphoribosyl)-imidazole-4-carboxamide. Phosphoribosyl-AMP + H2O <=> 5-(5-Phospho-D-ribosylaminoformimino)-1-(5-phosphoribosyl)-imidazole-4-carboxamide (R04037, EC 3.5.4.19). Catalysed by phosphoribosyl-AMP cyclohydrolase / phosphoribosyl-ATP pyrophosphohydrolase: hisI.
4) 5-(5-Phospho-D-ribosylaminoformimino)-1-(5-phosphoribosyl)-imidazole-4-carboxamide <=> N-(5'-Phospho-D-1'-ribulosylformimino)-5-amino-1-(5''-phospho-D-ribosyl)-4-imidazolecarboxamide (R04640, EC 5.3.1.16). Catalysed by phosphoribosylformimino-5-aminoimidazole carboxamide ribotide isomerase: hisA (DABAL43B_2751).
5) N-(5'-Phospho-D-1'-ribulosylformimino)-5-amino-1-(5''-phospho-D-ribosyl)-4-imidazolecarboxamide => D-erythro-1-(Imidazol-4-yl)glycerol 3-phosphate. N-(5'-Phospho-D-1'-ribulosylformimino)-5-amino-1-(5''-phospho-D-ribosyl)-4-imidazolecarboxamide + L-Glutamine <=> D-erythro-1-(Imidazol-4-yl)glycerol 3-phosphate + 1-(5'-Phosphoribosyl)-5-amino-4-imidazolecarboxamide + L-Glutamate (R04558, EC 4.3.2.10). Catalysed by imidazole glycerol-phosphate synthase subunit HisF: hisF (DABAL43B_2701); imidazole glycerol-phosphate synthase subunit HisH: hisH (DABAL43B_2769).
6) D-erythro-1-(Imidazol-4-yl)glycerol 3-phosphate => 3-(Imidazol-4-yl)-2-oxopropyl phosphate. D-erythro-1-(Imidazol-4-yl)glycerol 3-phosphate <=> 3-(Imidazol-4-yl)-2-oxopropyl phosphate + H2O (R03457, EC 4.2.1.19). Catalysed by imidazoleglycerol-phosphate dehydratase: hisB (DABAL43B_2770).
7) 3-(Imidazol-4-yl)-2-oxopropyl phosphate <=> L-Histidinol phosphate. L-Histidinol phosphate + 2-Oxoglutarate <=> 3-(Imidazol-4-yl)-2-oxopropyl phosphate + L-Glutamate (R03243, EC 2.6.1.9). Catalysed by histidinol-phosphate aminotransferase: hisC1 (DABAL43B_1619), hisC3 (DABAL43B_2498).
8) L-Histidinol phosphate => L-Histidinol. Reaction R03013. No gene is listed for this step.
9) L-Histidinol => L-Histidinal. L-Histidinol + NAD+ <=> L-Histidinal + NADH + H+ (R03012, EC 1.1.1.23). Catalysed by histidinol dehydrogenase: hisD3 (DABAL43B_2499).
10) L-Histidinal => L-Histidine. L-Histidinal + H2O + NAD+ <=> L-Histidine + NADH + H+ (R01163, EC 1.1.1.23). Catalysed by histidinol dehydrogenase: hisD3.

[Histidine degradation, histidine => N-formiminoglutamate => glutamate (module M00045, complete in this genome)]
1) L-Histidine => Urocanate. L-Histidine <=> Urocanate + Ammonia (R01168, EC 4.3.1.3). Catalysed by histidine ammonia-lyase: hutH (DABAL43B_2216).
2) Urocanate => 4-Imidazolone-5-propanoate. 4-Imidazolone-5-propanoate <=> Urocanate + H2O (R02914, EC 4.2.1.49). Catalysed by urocanate hydratase: hutU (DABAL43B_2215).
3) 4-Imidazolone-5-propanoate => N-Formimino-L-glutamate. 4-Imidazolone-5-propanoate + H2O <=> N-Formimino-L-glutamate (R02288, EC 3.5.2.7). Catalysed by imidazolonepropionase: hutI (DABAL43B_2218).
4) N-Formimino-L-glutamate => N-Formyl-L-glutamate. Reaction R02286. No gene is listed for this step.
5) N-Formyl-L-glutamate => L-Glutamate. Reaction R00525. No gene is listed for this step.
Alternative to steps 4-5: N-Formimino-L-glutamate => L-Glutamate. N-Formimino-L-glutamate + H2O <=> L-Glutamate + Formamide (R02285, EC 3.5.3.8). Catalysed by formiminoglutamase: hutG (DABAL43B_2217).

[Further reactions]
Imidazole-4-acetaldehyde => Imidazole-4-acetate. Imidazole-4-acetaldehyde + NAD+ + H2O <=> Imidazole-4-acetate + NADH + H+ (R04065, EC 1.2.1.3). Catalysed by aldehyde dehydrogenase (NAD+): pchA (DABAL43B_1207).
N-Methylhistamine => Methylimidazole acetaldehyde. N-Methylhistamine + H2O + Oxygen <=> Methylimidazole acetaldehyde + Ammonia + Hydrogen peroxide (R04674, EC 1.4.3.4). Catalysed by monoamine oxidase: DABAL43B_1538, DABAL43B_1710.

[Modules complete in this genome]
Histidine biosynthesis, PRPP => histidine (M00026)
Histidine degradation, histidine => N-formiminoglutamate => glutamate (M00045)
